# Folate biosynthesis - Chromobacterium vaccinii
KEGG pathway cvc00790
Organism: Chromobacterium vaccinii (Prokaryotes > Bacteria > Betaproteobacteria > Chromobacterium)
The steps and any description are KEGG's general ones. This genome's genes are matched to them by orthology.
Only part of this genome's gene assignments is listed here.
Class: Metabolism > Metabolism of cofactors and vitamins

## Tetrahydrofolate biosynthesis, GTP => THF (module M00126, complete in this genome)
Step 1: GTP => Formamidopyrimidine nucleoside triphosphate. GTP + H2O <=> Formamidopyrimidine nucleoside triphosphate (R00428, EC 3.5.4.16). Catalysed by GTP cyclohydrolase IA: BKX93_02365, BKX93_18740.
Step 2: Formamidopyrimidine nucleoside triphosphate => 2,5-Diaminopyrimidine nucleoside triphosphate. Formamidopyrimidine nucleoside triphosphate + H2O <=> 2,5-Diaminopyrimidine nucleoside triphosphate + Formate (R05046, EC 3.5.4.16). Catalysed by GTP cyclohydrolase IA: BKX93_02365, BKX93_18740.
Step 3: 2,5-Diaminopyrimidine nucleoside triphosphate <=> 2,5-Diamino-6-(5'-triphosphoryl-3',4'-trihydroxy-2'-oxopentyl)-amino-4-oxopyrimidine (R05048, EC 3.5.4.16). Catalysed by GTP cyclohydrolase IA: BKX93_02365, BKX93_18740.
Step 4: 2,5-Diamino-6-(5'-triphosphoryl-3',4'-trihydroxy-2'-oxopentyl)-amino-4-oxopyrimidine => 7,8-Dihydroneopterin 3'-triphosphate. 7,8-Dihydroneopterin 3'-triphosphate + H2O <=> 2,5-Diamino-6-(5'-triphosphoryl-3',4'-trihydroxy-2'-oxopentyl)-amino-4-oxopyrimidine (R04639, EC 3.5.4.16). Catalysed by GTP cyclohydrolase IA: BKX93_02365, BKX93_18740.
Step 5: 7,8-Dihydroneopterin 3'-triphosphate => Dihydroneopterin phosphate. 7,8-Dihydroneopterin 3'-triphosphate + H2O <=> Dihydroneopterin phosphate + Diphosphate (R04638, EC 3.6.1.67). Catalysed by dihydroneopterin triphosphate diphosphatase: BKX93_05495.
Step 6: Dihydroneopterin phosphate => 7,8-Dihydroneopterin. Reaction R04621.
Alternative to steps 5-6: 7,8-Dihydroneopterin 3'-triphosphate => 7,8-Dihydroneopterin. 7,8-Dihydroneopterin 3'-triphosphate + 3 H2O <=> 7,8-Dihydroneopterin + 3 Orthophosphate (R04620, EC 3.1.3.1). Catalysed by alkaline phosphatase: BKX93_20740, BKX93_20745; alkaline phosphatase D: BKX93_01055, BKX93_08465, BKX93_15975.
Step 7: 7,8-Dihydroneopterin => 6-(Hydroxymethyl)-7,8-dihydropterin. 7,8-Dihydroneopterin <=> Glycolaldehyde + 6-(Hydroxymethyl)-7,8-dihydropterin (R03504, EC 4.1.2.25). Catalysed by 7,8-dihydroneopterin aldolase/epimerase/oxygenase: BKX93_09295.
Step 8: 6-(Hydroxymethyl)-7,8-dihydropterin => 6-Hydroxymethyl-7,8-dihydropterin diphosphate. ATP + 6-(Hydroxymethyl)-7,8-dihydropterin <=> AMP + 6-Hydroxymethyl-7,8-dihydropterin diphosphate (R03503, EC 2.7.6.3). Catalysed by 2-amino-4-hydroxy-6-hydroxymethyldihydropteridine diphosphokinase: BKX93_21400.
Step 9: From the product of step 7: 6-(Hydroxymethyl)-7,8-dihydropterin => Dihydropteroate. 6-(Hydroxymethyl)-7,8-dihydropterin + 4-Aminobenzoate <=> Dihydropteroate + H2O (R03066, EC 2.5.1.15). Catalysed by dihydropteroate synthase: BKX93_09800.
Step 10: From the product of step 8: 6-Hydroxymethyl-7,8-dihydropterin diphosphate => Dihydropteroate. 6-Hydroxymethyl-7,8-dihydropterin diphosphate + 4-Aminobenzoate <=> Diphosphate + Dihydropteroate (R03067, EC 2.5.1.15). Catalysed by dihydropteroate synthase: BKX93_09800.
Step 11: Dihydropteroate => Dihydrofolate. ATP + Dihydropteroate + L-Glutamate <=> ADP + Orthophosphate + Dihydrofolate (R02237, EC 6.3.2.12, 6.3.2.17). Catalysed by dihydrofolate synthase / folylpolyglutamate synthase: BKX93_03410.
Step 12: Dihydrofolate <=> Tetrahydrofolate. Tetrahydrofolate + NAD+ <=> Dihydrofolate + NADH + H+ (R00936, EC 1.5.1.3). Catalysed by dihydrofolate reductase: BKX93_18240. Alternatively: Tetrahydrofolate + NADP+ <=> Dihydrofolate + NADPH + H+ (R00939, EC 1.5.1.3). Catalysed by dihydrofolate reductase: BKX93_18240.

## PreQ1 biosynthesis, GTP => 7-Aminomethyl-7-deazaguanine (module M00988, complete in this genome)
Step 1: GTP => Formamidopyrimidine nucleoside triphosphate. Reaction R00428 (BKX93_02365, BKX93_18740), as in step 1 of module M00126.
Step 2: Formamidopyrimidine nucleoside triphosphate => 2,5-Diaminopyrimidine nucleoside triphosphate. Reaction R05046 (BKX93_02365, BKX93_18740), as in step 2 of module M00126.
Step 3: 2,5-Diaminopyrimidine nucleoside triphosphate => 2,5-Diamino-6-(5'-triphosphoryl-3',4'-trihydroxy-2'-oxopentyl)-amino-4-oxopyrimidine. Reaction R05048 (BKX93_02365, BKX93_18740), as in step 3 of module M00126.
Step 4: 2,5-Diamino-6-(5'-triphosphoryl-3',4'-trihydroxy-2'-oxopentyl)-amino-4-oxopyrimidine => 7,8-Dihydroneopterin 3'-triphosphate. Reaction R04639 (BKX93_02365, BKX93_18740), as in step 4 of module M00126.
Step 5: 7,8-Dihydroneopterin 3'-triphosphate => 6-Carboxy-5,6,7,8-tetrahydropterin. 7,8-Dihydroneopterin 3'-triphosphate + H2O <=> 6-Carboxy-5,6,7,8-tetrahydropterin + Acetaldehyde + Triphosphate (R09959, EC 4.1.2.50). Catalysed by 6-pyruvoyltetrahydropterin/6-carboxytetrahydropterin synthase: BKX93_08300.
Step 6: 6-Carboxy-5,6,7,8-tetrahydropterin => 7-Carboxy-7-carbaguanine. 6-Carboxy-5,6,7,8-tetrahydropterin <=> 7-Carboxy-7-carbaguanine + Ammonia (R10002, EC 4.3.99.3). Catalysed by 7-carboxy-7-deazaguanine synthase: BKX93_08305.
Step 7: 7-Carboxy-7-carbaguanine => 7-Cyano-7-carbaguanine. 2 ATP + Ammonia + 7-Carboxy-7-carbaguanine <=> 2 AMP + 2 Diphosphate + 7-Cyano-7-carbaguanine (R09978, EC 6.3.4.20). Catalysed by 7-cyano-7-deazaguanine synthase: BKX93_08295.
Step 8: 7-Cyano-7-carbaguanine => 7-Aminomethyl-7-carbaguanine. 7-Aminomethyl-7-carbaguanine + 2 NADP+ <=> 7-Cyano-7-carbaguanine + 2 NADPH + 2 H+ (R07605, EC 1.7.1.13). Catalysed by 7-cyano-7-deazaguanine reductase: BKX93_09575.

## Molybdenum cofactor biosynthesis, GTP => molybdenum cofactor (module M00880, complete in this genome)
Step 1: GTP => (8S)-3',8-Cyclo-7,8-dihydroguanosine 5'-triphosphate. GTP + S-Adenosyl-L-methionine + Reduced acceptor <=> (8S)-3',8-Cyclo-7,8-dihydroguanosine 5'-triphosphate + 5'-Deoxyadenosine + L-Methionine + Acceptor (R09394, EC 4.1.99.22). Catalysed by GTP 3',8-cyclase: BKX93_03485, BKX93_08345.
Step 2: (8S)-3',8-Cyclo-7,8-dihydroguanosine 5'-triphosphate => Precursor Z. (8S)-3',8-Cyclo-7,8-dihydroguanosine 5'-triphosphate + H2O <=> Precursor Z + Diphosphate (R11372, EC 4.6.1.17). Catalysed by cyclic pyranopterin monophosphate synthase: BKX93_15685.
Step 3: Precursor Z => Molybdopterin. Precursor Z + 2 Thiocarboxy-[sulfur-carrier protein] <=> Molybdopterin + 2 Sulfur-carrier protein (R09395, EC 2.8.1.12). Catalysed by molybdopterin synthase catalytic subunit: BKX93_14495.
Step 4: Molybdopterin => Adenylated molybdopterin. ATP + Molybdopterin <=> Diphosphate + Adenylated molybdopterin (R09726, EC 2.7.7.75). Catalysed by molybdopterin adenylyltransferase: BKX93_06790.
Step 5: Adenylated molybdopterin => Molybdoenzyme molybdenum cofactor. Adenylated molybdopterin + Molybdate <=> Molybdoenzyme molybdenum cofactor + AMP + H2O (R09735, EC 2.10.1.1). Catalysed by molybdopterin molybdotransferase: BKX93_02310.

## Further reactions
GTP => 2,5-Diamino-6-(5-phospho-D-ribosylamino)pyrimidin-4(3H)-one. GTP + 4 H2O <=> Formate + 2,5-Diamino-6-(5-phospho-D-ribosylamino)pyrimidin-4(3H)-one + 2 Orthophosphate (R00425, EC 3.5.4.25). Catalysed by GTP cyclohydrolase II: BKX93_00255; 3,4-dihydroxy 2-butanone 4-phosphate synthase / GTP cyclohydrolase II: BKX93_02510.
7,8-Dihydroneopterin 3'-triphosphate => 6-Pyruvoyltetrahydropterin. 7,8-Dihydroneopterin 3'-triphosphate <=> 6-Pyruvoyltetrahydropterin + Triphosphate (R04286, EC 4.2.3.12). Catalysed by 6-pyruvoyltetrahydropterin/6-carboxytetrahydropterin synthase: BKX93_08300.
7,8-Dihydroneopterin => 7,8-Dihydroxanthopterin. 7,8-Dihydroneopterin + Oxygen <=> 7,8-Dihydroxanthopterin + Formate + Glycolaldehyde (R11037, EC 1.13.11.81). Catalysed by 7,8-dihydroneopterin aldolase/epimerase/oxygenase: BKX93_09295.
7,8-Dihydroneopterin <=> 7,8-Dihydromonapterin (R11073, EC 5.1.99.8). Catalysed by 7,8-dihydroneopterin aldolase/epimerase/oxygenase: BKX93_09295.
4-(beta-D-Ribofuranosyl)aniline 5'-phosphate + 6-Hydroxymethyl-7,8-dihydropterin diphosphate => N-[(7,8-Dihydropterin-6-yl)methyl]-4-(beta-D-ribofuranosyl)aniline 5'-phosphate. 6-Hydroxymethyl-7,8-dihydropterin diphosphate + 4-(beta-D-Ribofuranosyl)aniline 5'-phosphate <=> N-[(7,8-Dihydropterin-6-yl)methyl]-4-(beta-D-ribofuranosyl)aniline 5'-phosphate + Diphosphate (R10339, EC 2.5.1.105). Catalysed by 7,8-dihydropterin-6-yl-methyl-4-(beta-D-ribofuranosyl)aminobenzene 5'-phosphate synthase: BKX93_19625.
Dihydrofolate <=> Folate. Dihydrofolate + NAD+ <=> Folate + NADH + H+ (R02235, EC 1.5.1.3). Catalysed by dihydrofolate reductase: BKX93_18240.
Folate => Tetrahydrofolate. Tetrahydrofolate + 2 NAD+ <=> Folate + 2 NADH + 2 H+ (R00937, EC 1.5.1.3). Catalysed by dihydrofolate reductase: BKX93_18240.
Tetrahydrofolate <=> THF-L-glutamate. ATP + Tetrahydrofolate + L-Glutamate <=> ADP + Orthophosphate + THF-L-glutamate (R00942, EC 6.3.2.17). Catalysed by dihydrofolate synthase / folylpolyglutamate synthase: BKX93_03410.
Folate => Tetrahydrofolate. Tetrahydrofolate + 2 NADP+ <=> Folate + 2 NADPH + 2 H+ (R00940, EC 1.5.1.3). Catalysed by dihydrofolate reductase: BKX93_18240.
Dihydrofolate <=> Folate. Dihydrofolate + NADP+ <=> Folate + NADPH + H+ (R02236, EC 1.5.1.3). Catalysed by dihydrofolate reductase: BKX93_18240.
Tetrahydrobiopterin => 4a-Hydroxytetrahydrobiopterin. L-Phenylalanine + Tetrahydrobiopterin + Oxygen <=> L-Tyrosine + 4a-Hydroxytetrahydrobiopterin (R07211, EC 1.14.16.1). Catalysed by phenylalanine-4-hydroxylase: BKX93_06635.
4a-Hydroxytetrahydrobiopterin => Dihydrobiopterin. 4a-Hydroxytetrahydrobiopterin <=> Dihydrobiopterin + H2O (R04734, EC 4.2.1.96). Catalysed by 4a-hydroxytetrahydrobiopterin dehydratase: BKX93_02390.
7,8-Dihydrobiopterin => Tetrahydrobiopterin. Tetrahydrobiopterin + NADP+ <=> 7,8-Dihydrobiopterin + NADPH + H+ (R11765, EC 1.5.1.3, 1.5.1.33). Catalysed by dihydrofolate reductase: BKX93_18240; pteridine reductase: BKX93_16790.
Molybdoenzyme molybdenum cofactor => Guanylyl molybdenum cofactor. Molybdoenzyme molybdenum cofactor + GTP <=> Guanylyl molybdenum cofactor + Diphosphate (R11581, EC 2.7.7.77). Catalysed by molybdenum cofactor guanylyltransferase: BKX93_21360.
Molybdoenzyme molybdenum cofactor => Cytidylyl molybdenum cofactor. Molybdoenzyme molybdenum cofactor + CTP <=> Cytidylyl molybdenum cofactor + Diphosphate (R11582, EC 2.7.7.76). Catalysed by molybdenum cofactor cytidylyltransferase: BKX93_21610.
4-Amino-4-deoxychorismate => 4-Aminobenzoate. 4-Amino-4-deoxychorismate <=> 4-Aminobenzoate + Pyruvate (R05553, EC 4.1.3.38). Catalysed by 4-amino-4-deoxychorismate lyase: BKX93_07790.
Biopterin => Tetrahydrobiopterin. Tetrahydrobiopterin + 2 NADP+ <=> Biopterin + 2 NADPH + 2 H+ (R01812, EC 1.5.1.33). Catalysed by pteridine reductase: BKX93_16790.
Biopterin => 7,8-Dihydrobiopterin. 7,8-Dihydrobiopterin + NADP+ <=> Biopterin + NADPH + H+ (R12644, EC 1.5.1.33). Catalysed by pteridine reductase: BKX93_16790.
Chorismate => 4-Amino-4-deoxychorismate. Chorismate + 2 L-Glutamine + H2O <=> 4-Amino-4-deoxychorismate + 2 L-Glutamate + Ammonia (R12939, EC 2.6.1.123). Catalysed by 4-amino-4-deoxychorismate synthase (2-amino-4-deoxychorismate-forming) component I: BKX93_07795.
THF-polyglutamate <=> THF-polyglutamate. ATP + THF-polyglutamate(n) + L-Glutamate <=> ADP + Orthophosphate + THF-polyglutamate(n+1) (R04241, EC 6.3.2.17). Catalysed by dihydrofolate synthase / folylpolyglutamate synthase: BKX93_03410.

## Modules complete in this genome
Tetrahydrofolate biosynthesis, GTP => THF (M00126)
Molybdenum cofactor biosynthesis, GTP => molybdenum cofactor (M00880)
PreQ1 biosynthesis, GTP => 7-Aminomethyl-7-deazaguanine (M00988)
